Pathway: Propanoate metabolism - Colletes gigas
KEGG pathway cgig00640
Organism: Colletes gigas (Eukaryotes > Animals > Insects > Hymenoptera)
The steps and any description are KEGG's general ones. This genome's genes are matched to them by orthology.
Class: Metabolism > Carbohydrate metabolism

Malonate semialdehyde pathway, propanoyl-CoA => acetyl-CoA (module M00013, complete in this genome)
1. Propanoyl-CoA <=> Propenoyl-CoA. Electron-transferring flavoprotein + Propanoyl-CoA <=> Reduced electron-transferring flavoprotein + Propenoyl-CoA (R04432, EC 1.3.8.1). Catalysed by butyryl-CoA dehydrogenase: Arc42 (122397804). Alternatively: Propanoyl-CoA + Oxygen <=> Propenoyl-CoA + Hydrogen peroxide (R12356, EC 1.3.3.6). Catalysed by acyl-CoA oxidase: 122401598, 122405492.
2. Propenoyl-CoA <=> 3-Hydroxypropionyl-CoA. 3-Hydroxypropionyl-CoA <=> Propenoyl-CoA + H2O (R03045, EC 4.2.1.17). Catalysed by enoyl-CoA hydratase: Echs1 (122402515); enoyl-CoA hydratase / long-chain 3-hydroxyacyl-CoA dehydrogenase: Mtpalpha (122404552).
3. 3-Hydroxypropionyl-CoA => 3-Hydroxypropanoate. 3-Hydroxypropanoate + CoA <=> 3-Hydroxypropionyl-CoA + H2O (R03158, EC 3.1.2.4). Catalysed by 3-hydroxyisobutyryl-CoA hydrolase: Hibch (122401703).
4. 3-Hydroxypropanoate <=> 3-Oxopropanoate. 3-Hydroxypropanoate + NAD+ <=> 3-Oxopropanoate + NADH + H+ (R01608, EC 1.1.1.59). Catalysed by 3-hydroxyisobutyrate/3-hydroxypropionate dehydrogenase: 122405212.
5. 3-Oxopropanoate => Acetyl-CoA. 3-Oxopropanoate + CoA + NAD+ <=> Acetyl-CoA + CO2 + NADH + H+ (R00705, EC 1.2.1.18, 1.2.1.27). Catalysed by malonate-semialdehyde dehydrogenase (acetylating) / methylmalonate-semialdehyde dehydrogenase: 122397146. Alternatively: 3-Oxopropanoate + CoA + NADP+ <=> Acetyl-CoA + CO2 + NADPH + H+ (R00706, EC 1.2.1.18). Catalysed by malonate-semialdehyde dehydrogenase (acetylating) / methylmalonate-semialdehyde dehydrogenase: 122397146.

Further reactions
Propanoyl-CoA <=> Propionyladenylate. Propionyladenylate + CoA <=> AMP + Propanoyl-CoA (R00926, EC 6.2.1.1, 6.2.1.17). Catalysed by acetyl-CoA synthetase: AcCoAS (122402671); propionyl-CoA synthetase: 122397526.
Propionyladenylate <=> Propanoate. ATP + Propanoate <=> Diphosphate + Propionyladenylate (R01354, EC 6.2.1.1, 6.2.1.17). Catalysed by acetyl-CoA synthetase: AcCoAS; propionyl-CoA synthetase: 122397526.
Thiamin diphosphate + 2-Oxobutanoate => 2-(alpha-Hydroxypropyl)thiamine diphosphate. 2-Oxobutanoate + Thiamin diphosphate <=> 2-(alpha-Hydroxypropyl)thiamine diphosphate + CO2 (R10996, EC 1.2.4.4). Catalysed by 2-oxoisovalerate dehydrogenase E1 component subunit alpha: BckdhA (122398973); 2-oxoisovalerate dehydrogenase E1 component subunit beta: BckdhB (122395392).
2-(alpha-Hydroxypropyl)thiamine diphosphate + Enzyme N6-(lipoyl)lysine <=> Enzyme N6-(S-propyldihydrolipoyl)lysine + Thiamin diphosphate (R10997, EC 1.2.4.4). Catalysed by 2-oxoisovalerate dehydrogenase E1 component subunit alpha: BckdhA; 2-oxoisovalerate dehydrogenase E1 component subunit beta: BckdhB.
Enzyme N6-(S-propyldihydrolipoyl)lysine => Enzyme N6-(dihydrolipoyl)lysine + Propanoyl-CoA. Propanoyl-CoA + Enzyme N6-(dihydrolipoyl)lysine <=> CoA + Enzyme N6-(S-propyldihydrolipoyl)lysine (R10998, EC 2.3.1.168). Catalysed by 2-oxoisovalerate dehydrogenase E2 component (dihydrolipoyl transacylase): Dbct (122404808).
Enzyme N6-(dihydrolipoyl)lysine => Enzyme N6-(lipoyl)lysine. Enzyme N6-(dihydrolipoyl)lysine + NAD+ <=> Enzyme N6-(lipoyl)lysine + NADH + H+ (R07618, EC 1.8.1.4). Catalysed by dihydrolipoyl dehydrogenase: 122395990.
beta-Alanine <=> 3-Oxopropanoate. beta-Alanine + 2-Oxoglutarate <=> 3-Oxopropanoate + L-Glutamate (R00908, EC 2.6.1.19). Catalysed by 4-aminobutyrate aminotransferase / (S)-3-amino-2-methylpropionate transaminase: 122398329, Gabat (122400926).
Acetyl-CoA => Malonyl-CoA. ATP + Acetyl-CoA + HCO3- <=> ADP + Orthophosphate + Malonyl-CoA (R00742, EC 6.4.1.2). Catalysed by acetyl-CoA carboxylase / biotin carboxylase 1: ACC (122403309).
Malonyl-CoA => Acetyl-CoA. Malonyl-CoA <=> Acetyl-CoA + CO2 (R00233, EC 4.1.1.9). Catalysed by malonyl-CoA decarboxylase: 122397275.
(S)-Methylmalonate semialdehyde => Propanoyl-CoA. (S)-Methylmalonate semialdehyde + CoA + NAD+ <=> Propanoyl-CoA + CO2 + NADH + H+ (R00935, EC 1.2.1.27). Catalysed by malonate-semialdehyde dehydrogenase (acetylating) / methylmalonate-semialdehyde dehydrogenase: 122397146.
Succinate <=> Succinyl-CoA. GTP + Succinate + CoA <=> GDP + Orthophosphate + Succinyl-CoA (R00432, EC 6.2.1.4). Catalysed by succinyl-CoA synthetase alpha subunit: Scsalpha1 (122404659); succinyl-CoA synthetase beta subunit: ScsbetaG (122396216), 122405542, 122405544.
2-Hydroxybutanoic acid <=> 2-Oxobutanoate. 2-Hydroxybutanoic acid + NAD+ <=> 2-Oxobutanoate + NADH + H+ (R01000, EC 1.1.1.27). Catalysed by L-lactate dehydrogenase: 122403559, 122403560, 122403562, 122403563.

Modules complete in this genome
Malonate semialdehyde pathway, propanoyl-CoA => acetyl-CoA (M00013)
